L-cysteine biosynthesis in Intestinibaculum porci

Class: Amino-acid biosynthesis. Proteins placed by automatic annotation (unreviewed entries).

Sub-pathway: L-cysteine from L-serine
Step 2 of 2: cysteine synthase (EC 2.5.1.47). Genes: cysK (SG0102_03400, A0A3G9J3S2)
  O-acetyl-L-serine + hydrogen sulfide = L-cysteine + acetate [RHEA:14829]
